Pathway: Mismatch repair - Hyaena hyaena (striped hyena)
KEGG pathway hhv03430
Organism: Hyaena hyaena (striped hyena) (Eukaryotes > Animals > Mammals > Carnivora)
The steps and any description are KEGG's general ones. This genome's genes are matched to them by orthology.
Class: Genetic Information Processing > Replication and repair

[Genes]
- POLD1 (120241563): DNA polymerase delta catalytic subunit [K02327; EC 2.7.7.7]
- POLD2 (120238904): DNA polymerase delta subunit 2 [K02328]
- SSBP1 (120232998): single-stranded DNA-binding protein, mitochondrial isoform X1 [K03111]
- POLD3 (120229632): DNA polymerase delta subunit 3 isoform X1 [K03504]
- POLD4 (120233916): DNA polymerase delta subunit 4 [K03505]
- PCNA (120226610): proliferating cell nuclear antigen [K04802]
- RPA1 (120246322): replication protein A 70 kDa DNA-binding subunit isoform X1 [K07466]
- MLH1 (120235095): DNA mismatch repair protein Mlh1 isoform X1 [K08734]
- MSH2 (120241029): DNA mismatch repair protein Msh2 [K08735]
- MSH3 (120222318): DNA mismatch repair protein Msh3 isoform X1 [K08736]
- MSH6 (120241032): DNA mismatch repair protein Msh6 [K08737]
- MLH3 (120231976): DNA mismatch repair protein Mlh3 [K08739]
- RPA2 (120231351): replication protein A 32 kDa subunit [K10739]
- RPA3 (120248471): replication protein A 14 kDa subunit [K10740]
- RPA4 (120224970): replication protein A 30 kDa subunit [K10741]
- LIG1 (120241883): DNA ligase 1 isoform X1 [K10747; EC 6.5.1.1, 6.5.1.6, 6.5.1.7]
- RFC1 (120228542): replication factor C subunit 1 isoform X1 [K10754]
- RFC4 (120238101): replication factor C subunit 4 [K10755]
- RFC2 (120247361): replication factor C subunit 2 [K10755]
- RFC3 (120236809): replication factor C subunit 3 [K10756]
- RFC5 (120244945): replication factor C subunit 5 [K10756]
- PMS2 (120227998): mismatch repair endonuclease PMS2 [K10858]
